Organism: Desulfovibrio psychrotolerans. Proteins placed by automatic annotation (unreviewed entries).

Member: molybdopterin synthase (EC 2.8.1.12). Genes: DSM19430T_03960 (A0A7J0BR97)
  2 [molybdopterin-synthase sulfur-carrier protein]-C-terminal-Gly-aminoethanethioate + cyclic pyranopterin phosphate + H2O = molybdopterin + 2 [molybdopterin-synthase sulfur-carrier protein]-C-terminal Gly-Gly + 2 H(+) [RHEA:26333]
Member: molybdopterin adenylyltransferase (EC 2.7.7.75). Genes: DSM19430T_07990 (A0A7J0BSJ2)
  molybdopterin + ATP + H(+) = adenylyl-molybdopterin + diphosphate [RHEA:31331]
Member: molybdopterin molybdotransferase (EC 2.10.1.1). Genes: DSM19430T_16450 (A0A7J0BUW0), moeA (DSM19430T_25760, A0A7J0BXI4)
  adenylyl-molybdopterin + molybdate = Mo-molybdopterin + AMP + H(+) [RHEA:35047]
Member: GTP 3',8-cyclase (EC 4.1.99.22). Genes: moaA (DSM19430T_14230, A0A7J0BSR8)
  GTP + AH2 + S-adenosyl-L-methionine = (8S)-3',8-cyclo-7,8-dihydroguanosine 5'-triphosphate + 5'-deoxyadenosine + L-methionine + A + H(+) [RHEA:49576]
Member: cyclic pyranopterin monophosphate synthase (EC 4.6.1.17). Genes: moaC (DSM19430T_28430, A0A7J0BWR5)
  (8S)-3',8-cyclo-7,8-dihydroguanosine 5'-triphosphate = cyclic pyranopterin phosphate + diphosphate [RHEA:49580]
Other members. Genes: DSM19430T_27660 (A0A7J0BY22)

Pathway: molybdopterin biosynthesis (cofactor biosynthesis) in Desulfovibrio psychrotolerans.
